Organism: Bacillus tequilensis. Proteins placed by automatic annotation (unreviewed entries).

Sub-pathway: CDP-diacylglycerol from sn-glycerol 3-phosphate
Step 3 of 3: phosphatidate cytidylyltransferase (EC 2.7.7.41). Genes: G4P54_08630 (A0A6H0WKI6)
  a 1,2-diacyl-sn-glycero-3-phosphate + CTP + H(+) = a CDP-1,2-diacyl-sn-glycerol + diphosphate [RHEA:16229]

Pathway: CDP-diacylglycerol biosynthesis (phospholipid metabolism) in Bacillus tequilensis.
